Phosphatidylethanolamine biosynthesis in Anaerobacillus alkalidiazotrophicus

Class: Phospholipid metabolism. Proteins placed by automatic annotation (unreviewed entries).

Sub-pathway: phosphatidylethanolamine from CDP-diacylglycerol
Step 2 of 2: phosphatidylserine decarboxylase (EC 4.1.1.65). Genes: psd (BKP45_05265, A0A1S2MEH4)
  a 1,2-diacyl-sn-glycero-3-phospho-L-serine + H(+) = a 1,2-diacyl-sn-glycero-3-phosphoethanolamine + CO2 [RHEA:20828]
